NAD(+) biosynthesis in Aspergillus parasiticus

Class: Cofactor biosynthesis. Proteins placed by automatic annotation (unreviewed entries).

Sub-pathway: NAD(+) from nicotinamide D-ribonucleotide
Step 1 of 1: nicotinamide-nucleotide adenylyltransferase (EC 2.7.7.1). Genes: BDV34DRAFT_26041 (A0A5N6D3Y5)
  beta-nicotinamide D-ribonucleotide + ATP + H(+) = diphosphate + NAD(+) [RHEA:21360]

Sub-pathway: nicotinate D-ribonucleotide from nicotinate
Step 1 of 1: nicotinate phosphoribosyltransferase (EC 6.3.4.21). Genes: BDV34DRAFT_129576 (A0A5N6DEY0)
  5-phospho-alpha-D-ribose 1-diphosphate + nicotinate + ATP + H2O = nicotinate beta-D-ribonucleotide + ADP + phosphate + diphosphate [RHEA:36163]

Sub-pathway: quinolinate from L-kynurenine
Step 1 of 3: kynurenine 3-monooxygenase (EC 1.14.13.9). Genes: BNA4 (BDV34DRAFT_91853, A0A5N6DM59)
  L-kynurenine + NADPH + O2 + H(+) = 3-hydroxy-L-kynurenine + NADP(+) + H2O [RHEA:20545]
Step 2 of 3: kynureninase (EC 3.7.1.3). Genes: BNA5 (BDV34DRAFT_88515, A0A5N6E3L2)
  L-kynurenine + H2O = anthranilate + L-alanine + H(+) [RHEA:16813]
  3-hydroxy-L-kynurenine + H2O = 3-hydroxyanthranilate + L-alanine + H(+) [RHEA:25143]
Step 2 of 3: kynureninase (EC 3.7.1.3). Genes: BNA5 (BDV34DRAFT_171329, A0A5N6DBH1)
  3-hydroxy-L-kynurenine + H2O = 3-hydroxyanthranilate + L-alanine + H(+) [RHEA:25143]
  L-kynurenine + H2O = anthranilate + L-alanine + H(+) [RHEA:16813]
Step 3 of 3: 3-hydroxyanthranilate 3,4-dioxygenase (EC 1.13.11.6). Genes: BNA1 (BDV34DRAFT_206160, A0A5N6D4A5), BNA1 (BDV34DRAFT_48768, A0A5N6DTC0), BNA1 (BDV34DRAFT_218674, A0A5N6E4V6)
  3-hydroxyanthranilate + O2 = (2Z,4Z)-2-amino-3-carboxymuconate 6-semialdehyde [RHEA:17953]

Sub-pathway: nicotinate D-ribonucleotide from quinolinate
Step 1 of 1: nicotinate-nucleotide diphosphorylase (carboxylating) (EC 2.4.2.19). Genes: BDV34DRAFT_182248 (A0A5N6D7G4)
  nicotinate beta-D-ribonucleotide + CO2 + diphosphate = quinolinate + 5-phospho-alpha-D-ribose 1-diphosphate + 2 H(+) [RHEA:12733]

Sub-pathway: deamido-NAD(+) from nicotinate D-ribonucleotide
Step 1 of 1: nicotinate-nucleotide adenylyltransferase (EC 2.7.7.18); nicotinamide-nucleotide adenylyltransferase (EC 2.7.7.1). Genes: BDV34DRAFT_31463 (A0A5N6DVM6)
  nicotinate beta-D-ribonucleotide + ATP + H(+) = deamido-NAD(+) + diphosphate [RHEA:22860]
  beta-nicotinamide D-ribonucleotide + ATP + H(+) = diphosphate + NAD(+) [RHEA:21360]

Sub-pathway: NAD(+) from deamido-NAD(+) (L-Gln route)
Step 1 of 1: NAD(+) synthase (glutamine-hydrolyzing) (EC 6.3.5.1). Genes: BDV34DRAFT_217079 (A0A5N6D8X1)
  deamido-NAD(+) + L-glutamine + ATP + H2O = L-glutamate + AMP + diphosphate + NAD(+) + H(+) [RHEA:24384]
